Organism: Frigoriglobus tundricola. Proteins placed by automatic annotation (unreviewed entries).

Sub-pathway: dUMP from dCTP (dUTP route)
Step 1 of 2: dCTP deaminase (EC 3.5.4.13). Genes: dcd (FTUN_1444, A0A6M5YKQ4)
  dCTP + H2O + H(+) = dUTP + NH4(+) [RHEA:22680]

Pathway: dUMP biosynthesis (pyrimidine metabolism) in Frigoriglobus tundricola.
